Ascorbate and aldarate metabolism in Ovis aries
Subsystem of 9940 (GEMsforTrophicLevels), a genome-scale metabolic model of Ovis aries. It holds 16 reactions and 16 genes.

1. HMR_6393
   hydroxide + monodehydroascorbate → dehydroascorbic acid + H2O  (cytosol)
   Evidence: PMID 11160563

2. HMR_6394, EC 1.8.5.-
   ascorbate + lipoic acid ⇌ dehydroascorbic acid + dihydrolipoate  (cytosol)
   Evidence: PMID 11160563

3. HMR_6396
   dehydroascorbic acid + H+ + NADPH → ascorbate + NADP+  (cytosol)
   Genes: ENSOARG00020003259 or ENSOARG00020005859 or ENSOARG00020011055 or ENSOARG00020012031 or GLRX2 or ENSOARG00020022687

4. HMR_8619
   ascorbate + 2 H+ + 2 O2- → dehydroascorbic acid + 2 H2O2  (cytosol)

5. HMR_8620
   dehydroascorbic acid + 2 GSH → ascorbate + GSSG  (cytosol)

6. HMR_8621
   dehydroascorbic acid + H2O → 2,3-diketo-L-gulonate  (cytosol)

7. HMR_8622
   2,3-diketo-L-gulonate + H2O → CO2 + L-lyxonate  (cytosol)

8. HMR_8623
   2,3-diketo-L-gulonate + H2O → CO2 + L-xylonate  (cytosol)

9. HMR_8624
   2,3-diketo-L-gulonate + H2O2 → 2 H+ + oxalate + threonate  (cytosol)

10. HMR_8625
   2,3-diketo-L-gulonate + H2O → H+ + L-erythrulose + oxalate  (cytosol)

11. HMR_6405, EC 3.1.1.13
   H2O + lipoyllysine ⇌ lipoic acid + lysine  (cytosol)
   Genes: LIPA or CEL
   Evidence: PMID 2502979

12. HMR_8345
   D-glucurono-6,3-lactone + H2O ⇌ glucuronate + H+  (endoplasmic reticulum)

13. HMR_8346
   H2O + L-gulono-1,4-lactone ⇌ H+ + L-gulonate  (endoplasmic reticulum)
   Genes: RGN

14. HMR_8348
   D-glucurono-6,3-lactone + H+ + NADPH ⇌ L-gulono-1,4-lactone + NADP+  (cytosol)

15. L-gulono-1,4-lactone:oxygen 2-oxidoreductase, EC 1.1.3.8
   L-gulono-1,4-lactone + O2 ⇌ H2O2 + L-xylo-Hexulonolactone  (cytosol)

16. HMR_8349, EC 1.2.1.3
   D-glucurono-6,3-lactone + 2 H2O + NAD+ → D-glucarate + 3 H+ + NADH  (cytosol)
   Genes: ENSOARG00020001921 or ENSOARG00020002020 or ENSOARG00020002445 or ALDH7A1 or ALDH2 or ENSOARG00020023199 or ENSOARG00020026416

Genes: ENSOARG00020003259, ENSOARG00020005859, ENSOARG00020011055, ENSOARG00020012031, GLRX2, ENSOARG00020022687, LIPA, CEL, RGN, ENSOARG00020001921, ENSOARG00020002020, ENSOARG00020002445, ALDH7A1, ALDH2, ENSOARG00020023199, ENSOARG00020026416